Glutamate metabolism in Bosea lupini LMG 26383 CCUG 61248 R 45681
Subsystem of EMBL GEMs Bosea lupini LMG 26383 CCUG 61248 R 45681, a genome-scale metabolic model of Bosea lupini LMG 26383 CCUG 61248 R 45681. It holds 4 reactions and 5 genes.
The model file names no subsystems; reactions are grouped by the subsystem or pathway that their identifiers have in BiGG, VMH, KEGG or MetaCyc, so a group may be only a fragment of its pathway.

1. Glutamine synthetase (GLNS), EC 6.3.1.2
   ATP + L-Glutamate + Ammonium => ADP + L-Glutamine + H+ + Phosphate  (cytosol)
   Genes: WP_091829205.1

2. Glutaminase (GLUN), EC 6.3.5.5
   L-Glutamine + H2O => L-Glutamate + Ammonium  (cytosol)
   Genes: WP_091829709.1

3. Glutamate dehydrogenase  NAD (GLUDxi), EC 1.4.1.4
   L-Glutamate + H2O + Nicotinamide adenine dinucleotide => 2-Oxoglutarate + H+ + Nicotinamide adenine dinucleotide - reduced + Ammonium  (cytosol)
   Genes: WP_091843010.1

4. Glutamate synthase (NADPH) (GLUSy), EC 1.4.1.13
   2-Oxoglutarate + L-Glutamine + H+ + Nicotinamide adenine dinucleotide phosphate - reduced => 2 L-Glutamate + Nicotinamide adenine dinucleotide phosphate  (cytosol)
   Genes: WP_091838119.1 and WP_091838122.1